Acetyl-CoA biosynthesis in Hyunsoonleella jejuensis

Class: Metabolic intermediate biosynthesis. Proteins placed by automatic annotation (unreviewed entries).

Sub-pathway: acetyl-CoA from acetate
Step 1 of 2: acetate kinase (EC 2.7.2.1). Genes: ackA (SAMN05421824_0937, A0A1H9CKT0)
  acetate + ATP = acetyl phosphate + ADP [RHEA:11352]
Step 2 of 2: phosphate acetyltransferase (EC 2.3.1.8). Genes: SAMN05421824_0938 (A0A1H9CL57)
  acetyl-CoA + phosphate = acetyl phosphate + CoA [RHEA:19521]
